Glycerophospholipid metabolism - Fructilactobacillus ixorae
KEGG pathway fix00564
Organism: Fructilactobacillus ixorae (Prokaryotes > Bacteria > Bacilli > Fructilactobacillus)
Projected from a reference pathway through KEGG orthologs, so not all of it need apply to this organism.
Class: Metabolism > Lipid metabolism

## Reactions
  Phosphatidate => CDP-diacylglycerol. CTP + Phosphatidate <=> Diphosphate + CDP-diacylglycerol (R01799, EC 2.7.7.41). Catalysed by phosphatidate cytidylyltransferase: M8332_04010.
  1,2-Diacyl-sn-glycerol => Phosphatidate. ATP + 1,2-Diacyl-sn-glycerol <=> ADP + Phosphatidate (R02240, EC 2.7.1.107). Catalysed by diacylglycerol kinase (ATP): M8332_05000.
  sn-Glycerol 3-phosphate <=> Glycerone phosphate. sn-Glycerol 3-phosphate + NAD+ <=> Glycerone phosphate + NADH + H+ (R00842, EC 1.1.1.94). Catalysed by glycerol-3-phosphate dehydrogenase (NAD(P)+): M8332_01870.
  1-Acyl-sn-glycerol 3-phosphate => Phosphatidate. Phosphatidate + CoA <=> 1-Acyl-sn-glycerol 3-phosphate + Acyl-CoA (R02241, EC 2.3.1.51). Catalysed by 1-acyl-sn-glycerol-3-phosphate acyltransferase: M8332_04055.
  sn-Glycerol 3-phosphate <=> Glycerone phosphate. sn-Glycerol 3-phosphate + NADP+ <=> Glycerone phosphate + NADPH + H+ (R00844, EC 1.1.1.94). Catalysed by glycerol-3-phosphate dehydrogenase (NAD(P)+): M8332_01870.
  sn-Glycerol 3-phosphate <=> Glycerone phosphate. sn-Glycerol 3-phosphate + FAD <=> Glycerone phosphate + FADH2 (R00848, EC 1.1.5.3). Catalysed by glycerol-3-phosphate dehydrogenase: M8332_02195.
  sn-Glycerol 3-phosphate => 1-Acyl-sn-glycerol 3-phosphate. Acyl phosphate + sn-Glycerol 3-phosphate <=> 1-Acyl-sn-glycerol 3-phosphate + Orthophosphate (R12241, EC 2.3.1.275). Catalysed by acyl phosphate:glycerol-3-phosphate acyltransferase: plsY (M8332_03620).
  CDP-diacylglycerol => Phosphatidylglycerophosphate. CDP-diacylglycerol + sn-Glycerol 3-phosphate <=> CMP + Phosphatidylglycerophosphate (R01801, EC 2.7.8.5). Catalysed by CDP-diacylglycerol---glycerol-3-phosphate 3-phosphatidyltransferase: pgsA (M8332_02580).
  Phosphatidylglycerol => Cardiolipin. 2 Phosphatidylglycerol <=> Cardiolipin + Glycerol (R07390, EC 2.7.8.-). Catalysed by cardiolipin synthase A/B: cls (M8332_06735).
